One subsystem of EMBL GEMs Pseudomonas taeanensis MS 3, a genome-scale metabolic model of Pseudomonas taeanensis MS 3: 21 reactions and 24 genes.
The model file names no subsystems; reactions are grouped by the subsystem or pathway that their identifiers have in BiGG, VMH, KEGG or MetaCyc, so a group may be only a fragment of its pathway.

- L-Aspartate + GTP + IMP -> N6-(1,2-Dicarboxyethyl)-AMP + GDP + 2 H+ + Phosphate in the cytosol. Adenylosuccinate synthase (EC 6.3.4.4), encoded by WP_025164318.1.
- N6-(1,2-Dicarboxyethyl)-AMP <-> AMP + Fumarate in the cytosol. Adenylsuccinate lyase (EC 4.3.2.2), encoded by WP_025166337.1.
- (S)-2-[5-Amino-1-(5-phospho-D-ribosyl)imidazole-4-carboxamido]succinate <-> 5-Amino-1-(5-Phospho-D-ribosyl)imidazole-4-carboxamide + Fumarate in the cytosol. Adenylosuccinate lyase (EC 4.3.2.2), encoded by WP_025166337.1.
- 10-Formyltetrahydrofolate + 5-Amino-1-(5-Phospho-D-ribosyl)imidazole-4-carboxamide <-> 5-Formamido-1-(5-phospho-D-ribosyl)imidazole-4-carboxamide + 5,6,7,8-Tetrahydrofolate in the cytosol. Phosphoribosylaminoimidazolecarboxamide formyltransferase (EC 2.1.2.3), encoded by WP_025164354.1.
- H2O + IMP <-> 5-Formamido-1-(5-phospho-D-ribosyl)imidazole-4-carboxamide in the cytosol. IMP cyclohydrolase (EC 3.5.4.10), encoded by WP_025164354.1.
- 10-Formyltetrahydrofolate + N1-(5-Phospho-D-ribosyl)glycinamide <-> N2-Formyl-N1-(5-phospho-D-ribosyl)glycinamide + H+ + 5,6,7,8-Tetrahydrofolate in the cytosol. Phosphoribosylglycinamide formyltransferase (EC 2.1.2.2), encoded by WP_025165878.1.
- ATP + N2-Formyl-N1-(5-phospho-D-ribosyl)glycinamide + L-Glutamine + H2O -> ADP + 2-(Formamido)-N1-(5-phospho-D-ribosyl)acetamidine + L-Glutamate + H+ + Phosphate in the cytosol. Phosphoribosylformylglycinamidine synthase (EC 6.3.5.3), encoded by WP_025165088.1.
- ATP + 2-(Formamido)-N1-(5-phospho-D-ribosyl)acetamidine -> ADP + 5-amino-1-(5-phospho-D-ribosyl)imidazole + 2 H+ + Phosphate in the cytosol. Phosphoribosylaminoimidazole synthase (EC 6.3.3.1), encoded by WP_025165877.1.
- L-Aspartate + Carbamoyl phosphate -> N-Carbamoyl-L-aspartate + H+ + Phosphate in the cytosol. Aspartate carbamoyltransferase (EC 2.1.3.2), encoded by WP_025163422.1.
- (S)-Dihydroorotate + H2O <-> N-Carbamoyl-L-aspartate + H+ in the cytosol. Dihydroorotase (EC 3.5.2.3), encoded by WP_025163423.1 or WP_025165947.1.
- ATP + L-Glutamine + H2O + UTP -> ADP + CTP + L-Glutamate + 2 H+ + Phosphate in the cytosol. CTP synthase (glutamine) (EC 6.3.4.2), encoded by WP_025165220.1.
- (S)-Dihydroorotate + O2 -> Hydrogen peroxide + Orotate in the cytosol. Dihydoorotic acid dehydrogenase  irreversible (EC 1.3.99.11), encoded by WP_025165580.1.
- Orotidine 5'-phosphate + Diphosphate <-> Orotate + 5-Phospho-alpha-D-ribose 1-diphosphate in the cytosol. Orotate phosphoribosyltransferase (EC 2.4.2.10), encoded by WP_025163893.1.
- L-Glutamine + H2O + 5-Phospho-alpha-D-ribose 1-diphosphate -> L-Glutamate + Diphosphate + 5-Phospho-beta-D-ribosylamine in the cytosol. Glutamine phosphoribosyldiphosphate amidotransferase (EC 2.4.2.14), encoded by WP_025164553.1 or WP_025165528.1.
- ATP + Glycine + 5-Phospho-beta-D-ribosylamine <-> ADP + N1-(5-Phospho-D-ribosyl)glycinamide + H+ + Phosphate in the cytosol. Phosphoribosylglycinamide synthase (EC 6.3.4.13), encoded by WP_025164353.1.
- ATP + Formate + N1-(5-Phospho-D-ribosyl)glycinamide -> ADP + N2-Formyl-N1-(5-phospho-D-ribosyl)glycinamide + H+ + Phosphate in the cytosol. GAR transformylase-T (EC 2.1.2.-), encoded by WP_025165095.1.
- H2O + IMP + NAD+ -> H+ + NADH + Xanthosine 5'-phosphate in the cytosol. IMP dehydrogenase (EC 1.1.1.205), encoded by WP_025163270.1 or WP_025163278.1 or WP_025164857.1 or WP_025165083.1.
- ATP + Ammonium + Xanthosine 5'-phosphate -> AMP + GMP + 2 H+ + Diphosphate in the cytosol. GMP synthase (EC 6.3.5.2), encoded by WP_025167535.1.
- ATP + L-Glutamine + H2O + Xanthosine 5'-phosphate -> AMP + L-Glutamate + GMP + 2 H+ + Diphosphate in the cytosol. GMP synthase (EC 6.3.5.2), encoded by WP_025165084.1 or WP_025167535.1.
- H+ + Orotidine 5'-phosphate -> CO2 + UMP in the cytosol. Orotidine-5'-phosphate decarboxylase (EC 4.1.1.23), encoded by WP_025167556.1.
- 5-amino-1-(5-phospho-D-ribosyl)imidazole-4-carboxylate + L-Aspartate + ATP -> (S)-2-[5-Amino-1-(5-phospho-D-ribosyl)imidazole-4-carboxamido]succinate + ADP + H+ + Phosphate in the cytosol. Phosphoribosylaminoimidazolesuccinocarboxamide synthase (EC 6.3.2.6), encoded by WP_025167119.1.

Genes: WP_025166337.1, WP_025164318.1, WP_025164354.1, WP_025163422.1, WP_025165220.1, WP_025165580.1, WP_025163423.1, WP_025165947.1, WP_025165878.1, WP_025165095.1, WP_025164553.1, WP_025165528.1, WP_025167535.1, WP_025165084.1, WP_025163270.1, WP_025163278.1, WP_025164857.1, WP_025165083.1, WP_025167556.1, WP_025163893.1, WP_025164353.1, WP_025165877.1, WP_025167119.1, WP_025165088.1

Subsystem: Purine and Pyrimidine Biosynthesis